Organism: Kinneretia aquatilis. Proteins placed by automatic annotation (unreviewed entries).

Member: preQ1 synthase (EC 1.7.1.13). Genes: queF (C1O66_04970, A0A2N8L1I3)
  7-aminomethyl-7-carbaguanine + 2 NADP(+) = 7-cyano-7-carbaguanine + 2 NADPH + 3 H(+) [RHEA:13409]
Member: tRNA-guanosine(34) preQ1 transglycosylase (EC 2.4.2.29). Genes: tgt (C1O66_17270, A0A2N8L074)
  7-aminomethyl-7-carbaguanine + guanosine(34) in tRNA = 7-aminomethyl-7-carbaguanosine(34) in tRNA + guanine [RHEA:24104]
Member: S-adenosylmethionine:tRNA ribosyltransferase-isomerase (EC 2.4.99.17). Genes: queA (C1O66_17045, A0A2N8L028)
  7-aminomethyl-7-carbaguanosine(34) in tRNA + S-adenosyl-L-methionine = epoxyqueuosine(34) in tRNA + adenine + L-methionine + 2 H(+) [RHEA:32155]
Member: epoxyqueuosine reductase (EC 1.17.99.6). Genes: queG (C1O66_03965, A0A2N8L1F6)
  epoxyqueuosine(34) in tRNA + AH2 = queuosine(34) in tRNA + A + H2O [RHEA:32159]

Pathway: tRNA-queuosine biosynthesis (trna modification) in Kinneretia aquatilis.
